Rathayibacter_sp__Leaf296_SEED_model (roschlec/phdproject): Glycerolipid metabolism
Organism: Rathayibacter sp. Leaf296
3 reactions and 6 genes.
The model file names no subsystems; reactions are grouped by the subsystem or pathway that their identifiers have in BiGG, VMH, KEGG or MetaCyc, so a group may be only a fragment of its pathway.

1. ATP:glycerol 3-phosphotransferase (rxn00615_c0), EC 2.7.1.30
   ATP + Glycerol <-> ADP + H+ + Glycerol-3-phosphate  (cytosol_0)
   Genes: fig|1736327.6.peg.959 or fig|1736327.6.peg.2699

2. Glycerol:NAD+ oxidoreductase (rxn00763_c0), EC 1.1.1.-, 1.1.1.1, 1.1.1.21
   NAD + Glycerol <-> NADH + H+ + D-Glyceraldehyde  (cytosol_0)
   Genes: fig|1736327.6.peg.406 or fig|1736327.6.peg.815 or fig|1736327.6.peg.2890

3. D-Glyceraldehyde:NAD+ oxidoreductase (rxn01286_c0), EC 1.2.1.3
   H2O + NAD + D-Glyceraldehyde -> NADH + 2 H+ + Glycerate  (cytosol_0)
   Genes: fig|1736327.6.peg.2989